beta-Alanine metabolism in Plasmodium chabaudi chabaudi
Subsystem of Path2Models BMID000000140893, a genome-scale metabolic model of Plasmodium chabaudi chabaudi. It holds 1 reaction and 1 gene.
The model assigns no subsystems; reactions are grouped by the KEGG pathway of their KEGG reaction, so a group may be only a fragment of its pathway. Arrows are two-way because the pipeline did not curate directions.

- H(+) + 5'-S-methyl-5'-thioadenosine + spermine(4+) ⇌ spermidine(3+) + S-adenosylmethioninaminium in the intracellular. S-adenosylmethioninamine:spermidine 3-aminopropyltransferase (EC 2.5.1.16, 2.5.1.22), encoded by PC000108_01_0. KEGG R02869.